Cysteine Metabolism in Desulfurella amilsii TR1
Subsystem of EMBL GEMs Desulfurella amilsii TR1, a genome-scale metabolic model of Desulfurella amilsii TR1. It holds 10 reactions and 10 genes.
The model file names no subsystems; reactions are grouped by the subsystem or pathway that their identifiers have in BiGG, VMH, KEGG or MetaCyc, so a group may be only a fragment of its pathway.

- Cys-Gly + H2O → L-Cysteine + Glycine in the cytosol. Alanyl aminopeptidase (cys-gly) (EC 3.4.13.18), encoded by WP_086033295.1.
- L-Cysteine → L-Alanine + Sulfur in the cytosol. Cysteine desulfurase, encoded by WP_086033295.1.
- 2-Oxoglutarate + L-Cysteine ⇌ L-Glutamate + Mercaptopyruvate in the cytosol. Cysteine transaminase (EC 2.6.1.3), encoded by WP_086032845.1.
- ATP + GTP + H2O + Sulfate → Adenosine 5'-phosphosulfate + GDP + Phosphate + Diphosphate in the cytosol. Sulfate adenyltransferase (EC 2.7.7.4), encoded by WP_086034273.1.
- Adenosine 5'-phosphosulfate + ATP → ADP + H+ + 3'-Phosphoadenylyl sulfate in the cytosol. Adenylyl-sulfate kinase (EC 2.7.1.25), encoded by WP_086034600.1.
- Glutaredoxin (reduced) + 3'-Phosphoadenylyl sulfate → Glutaredoxin (oxidized) + 2 H+ + Adenosine 3',5'-bisphosphate + Sulfite in the cytosol. Phosphoadenylyl-sulfate reductase (glutaredoxin) (EC 1.8.4.8), encoded by WP_086033875.1.
- H2O + Adenosine 3',5'-bisphosphate → AMP + Phosphate in the cytosol. 3',5'-bisphosphate nucleotidase (EC 3.1.3.7), encoded by WP_086032914.1.
- Acetyl-CoA + L-Serine ⇌ O-Acetyl-L-serine + CoA in the cytosol. Serine O-acetyltransferase (EC 2.3.1.30), encoded by WP_086033100.1.
- O-Acetyl-L-serine + Hydrogen sulfide → Acetate + L-Cysteine + H+ in the cytosol. Cysteine synthase (EC 2.5.1.65), encoded by WP_086034154.1 or WP_086034774.1.
- O-Acetyl-L-serine + Thiosulfate → Acetate + S-Sulfo-L-cysteine in the cytosol. O-acetyl-L-serine sulfhydrylase (EC 2.5.1.47), encoded by WP_086033865.1.